A KEGG organism pathway
Organism: Cariama cristata (Red-legged seriema) (Eukaryotes > Animals > Birds > Cariamiformes)
The steps and any description are KEGG's general ones. This genome's genes are matched to them by orthology.

[Interactions and regulation (reference wiring, genes placed by orthology)]
* SPDYA activates CDK1.
* 104164849 [GNAI]/104169421 [GNAI] inhibits ADCY7/ADCY8/ADCY9.
* ADCY7/ADCY8/ADCY9 is linked to 104167339 [PKA] via 3',5'-Cyclic AMP.
* AURKA activates CPEB1 group (CPEB1, CPEB4, 104156483 [CPEB], 104168128 [CPEB]) by phosphorylation.
* HSP90AA1/HSP90AB1 activates MOS.
* MOS activates 104158875 [MAP2K1] by phosphorylation.
* 104158875 [MAP2K1] activates MAPK1 by phosphorylation.
* MAPK1 activates RPS6KA3 group (RPS6KA3, 104157268 [RPS6KA], 104169053 [RPS6KA], 104162411 [RPS6KA]) by phosphorylation.
* RPS6KA3 group activates BUB1 by phosphorylation.
* BUB1 acts indirectly on MAD2L1/MAD2L2.
* MAD2L1/MAD2L2 inhibits FZR1.
* FZR1 acts indirectly on ANAPC1 group (ANAPC1, ANAPC2, CDC27, ANAPC4, ANAPC5, CDC16, ANAPC7, CDC23, ANAPC10, ANAPC13, ANAPC16).
* PLK1 activates CDC25A by phosphorylation.
* CDC25A activates CDK1 by dephosphorylation.
* INS activates IGF1R.
* IGF1R acts indirectly on PIK3R1 group (PIK3R1, PIK3R3, PIK3R2, PIK3CD, PIK3CA, PIK3CB) and KRAS.
* PIK3R1 group is linked to AKT2/AKT1/104168903 [AKT] via Phosphatidylinositol-3,4,5-trisphosphate/1-Phosphatidyl-1D-myo-inositol 3,4-bisphosphate.
* AKT2/AKT1/104168903 [AKT] activates PDE3B by phosphorylation.
* KRAS activates BRAF/RAF1.
* IGF1 activates IGF1R.
* CCNB1 binds CDK1.

[Genes]
* PIK3R1 (104169467): phosphatidylinositol 3-kinase regulatory subunit alpha isoform X1 [K02649]
* PIK3R3 (104158448): phosphatidylinositol 3-kinase regulatory subunit gamma [K02649]
* PIK3R2 (104160278): LOW QUALITY PROTEIN: phosphatidylinositol 3-kinase regulatory subunit beta [K02649]
* PIK3CD (104155370): LOW QUALITY PROTEIN: phosphatidylinositol 4,5-bisphosphate 3-kinase catalytic subunit delta isoform [K00922; EC 2.7.1.153]
* PIK3CA (104169388): phosphatidylinositol 4,5-bisphosphate 3-kinase catalytic subunit alpha isoform [K00922; EC 2.7.1.153]
* PIK3CB (104160022): phosphatidylinositol 4,5-bisphosphate 3-kinase catalytic subunit beta isoform [K00922; EC 2.7.1.153]
* MAPK8 (104168638): mitogen-activated protein kinase 8 isoform X1 [K04440; EC 2.7.11.24]
* 104165937: mitogen-activated protein kinase 10 isoform X1 [K04440; EC 2.7.11.24]
* MAPK9 (104164462): mitogen-activated protein kinase 9 isoform X1 [K04440; EC 2.7.11.24]
* MAPK12 (104161750): mitogen-activated protein kinase 12 [K04441; EC 2.7.11.24]
* MAPK13 (104158274): mitogen-activated protein kinase 13 [K04441; EC 2.7.11.24]
* MAPK14 (104158275): mitogen-activated protein kinase 14 [K04441; EC 2.7.11.24]
* 104166757: mitogen-activated protein kinase 11-like [K04441; EC 2.7.11.24]
* 104164849: guanine nucleotide-binding protein G(i) subunit alpha-1-like [K04630]
* 104169421: guanine nucleotide-binding protein G(k) subunit alpha [K04630]
* ADCY7 (104157350): adenylate cyclase type 7 [K08047; EC 4.6.1.1]
* ADCY8 (104162029): adenylate cyclase type 8 [K08048; EC 4.6.1.1]
* ADCY9 (104168626): adenylate cyclase type 9 [K08049; EC 4.6.1.1]
* 104167339: cAMP-dependent protein kinase catalytic subunit beta isoform X1 [K04345; EC 2.7.11.11]
* AURKA (104164978): aurora kinase A [K11481; EC 2.7.11.1]
* CPEB1 (104164594): cytoplasmic polyadenylation element-binding protein 1 isoform X1 [K02602]
* CPEB4 (104158906): cytoplasmic polyadenylation element-binding protein 4 [K02602]
* 104156483: cytoplasmic polyadenylation element-binding protein 3-like [K02602]
* 104168128: cytoplasmic polyadenylation element-binding protein 2-like [K02602]
* SPDYA (104162282): speedy protein A [K08694]
* CDK1 (104164642): cyclin-dependent kinase 1 isoform X1 [K02087; EC 2.7.11.22, 2.7.11.23]
* CCNA1 (104155809): cyclin-A1 [K06627]
* CCNA2 (104162162): cyclin-A2 [K06627]
* MOS (104168995): LOW QUALITY PROTEIN: proto-oncogene serine/threonine-protein kinase mos [K04367; EC 2.7.11.1]
* HSP90AA1 (104164612): heat shock protein HSP 90-alpha [K04079]
* HSP90AB1 (104155239): heat shock protein HSP 90-beta [K04079]
* 104158875: dual specificity mitogen-activated protein kinase kinase 1 [K04368; EC 2.7.12.2]
* MAPK1 (104162895): mitogen-activated protein kinase 1 [K04371; EC 2.7.11.24]
* 104157268: ribosomal protein S6 kinase alpha-2-like [K04373; EC 2.7.11.1]
* 104169053: LOW QUALITY PROTEIN: ribosomal protein S6 kinase 2 alpha-like [K04373; EC 2.7.11.1]
* 104162411: ribosomal protein S6 kinase alpha-6 [K04373; EC 2.7.11.1]
* RPS6KA3 (104166884): ribosomal protein S6 kinase alpha-3 isoform X1 [K04373; EC 2.7.11.1]
* CCNB1 (104154952): G2/mitotic-specific cyclin-B1 [K05868]
* CCNB2 (104155495): G2/mitotic-specific cyclin-B2 [K21770]
* STK10 (104163479): LOW QUALITY PROTEIN: serine/threonine-protein kinase 10 [K08837; EC 2.7.11.1]
* PLK1 (104155649): serine/threonine-protein kinase PLK1 [K06631; EC 2.7.11.21]
* CDC25A (104160309): M-phase inducer phosphatase 1 [K06645; EC 3.1.3.48]
* INS (104163519): insulin [K04526]
* IGF1 (104167799): insulin-like growth factor I [K05459]
* IGF1R (104161223): insulin-like growth factor 1 receptor [K05087; EC 2.7.10.1]
* 104168903: RAC-gamma serine/threonine-protein kinase [K04456; EC 2.7.11.1]
* AKT2 (104165413): RAC-beta serine/threonine-protein kinase [K04456; EC 2.7.11.1]
* AKT1 (104163168): RAC-alpha serine/threonine-protein kinase [K04456; EC 2.7.11.1]
* PDE3B (104159956): cGMP-inhibited 3',5'-cyclic phosphodiesterase B [K13296; EC 3.1.4.17]
* KRAS (104156747): GTPase KRas isoform X1 [K07827]
* BRAF (104168469): serine/threonine-protein kinase B-raf isoform X1 [K04365; EC 2.7.11.1]
* RAF1 (104158886): RAF proto-oncogene serine/threonine-protein kinase isoform X1 [K04366; EC 2.7.11.1]
* BUB1 (104162042): mitotic checkpoint serine/threonine-protein kinase BUB1 [K02178; EC 2.7.11.1]
* MAD2L1 (104162549): mitotic spindle assembly checkpoint protein MAD2A [K02537]
* MAD2L2 (104155914): mitotic spindle assembly checkpoint protein MAD2B [K13728]
* FZR1 (104161854): fizzy-related protein homolog isoform X1 [K03364]
* ANAPC1 (104164648): LOW QUALITY PROTEIN: anaphase-promoting complex subunit 1 [K03348]
* ANAPC2 (104162071): anaphase-promoting complex subunit 2 [K03349]
* CDC27 (104164561): LOW QUALITY PROTEIN: cell division cycle protein 27 homolog [K03350]
* ANAPC4 (104162277): anaphase-promoting complex subunit 4 isoform X1 [K03351]
* ANAPC5 (104162304): anaphase-promoting complex subunit 5 isoform X1 [K03352]
* CDC16 (104155008): cell division cycle protein 16 homolog [K03353]
* ANAPC7 (104166170): anaphase-promoting complex subunit 7 [K03354]
* CDC23 (104162492): cell division cycle protein 23 homolog [K03355]
* ANAPC10 (104165189): anaphase-promoting complex subunit 10 [K03357]
* ANAPC13 (104156839): anaphase-promoting complex subunit 13 [K12456]
* ANAPC16 (104169619): anaphase-promoting complex subunit 16 isoform X1 [K25229]

This pathway is Progesterone-mediated oocyte maturation - Cariama cristata (Red-legged seriema).
KEGG pathway ccri04914
Class: Organismal Systems > Endocrine system
